Organism: Malus domestica
Source: MapMan bin assignment (PLAZA 5.0)

Endomembrane system (33):
MD06G1225300, MD15G1038100, MD02G1033800, MD01G1061500, MD04G1039500, MD02G1262600, MD02G1045500, MD04G1030600, MD08G1058400, MD01G1203500, MD06G1085300, MD14G1212200, MD13G1117200, MD07G1272800, MD07G1214300, MD07G1136600, MD15G1183900, MD14G1106400, MD04G1208000, MD15G1097600, MD00G1130100, MD08G1058200, MD17G1208500, MD01G1147400, MD06G1041600,
MD15G1041300, MD10G1221200, MD12G1222000, MD08G1118300, MD13G1278000, MD07G1057500, MD15G1174600, MD17G1267200

Mitochondrion (16):
MD02G1068800, MD04G1151200, MD04G1191800, MD05G1078000, MD05G1287400, MD07G1256400, MD09G1020000, MD09G1064100, MD09G1200100, MD10G1092200, MD11G1150900, MD11G1273900, MD15G1129500, MD15G1203700, MD17G1057400, MD17G1181200

Plastid (16):
MD00G1159400, MD00G1204700, MD01G1149700, MD02G1044900, MD05G1291100, MD07G1216000, MD07G1216100, MD08G1040300, MD09G1110000, MD12G1009600, MD12G1066100, MD13G1225700, MD14G1007000, MD14G1066000, MD15G1034800, MD15G1183400

MapMan bin: Protein modification > targeting peptide maturation
Identifier: 18.11
Parent bin: Protein modification
Child terms with annotated genes: Protein modification > targeting peptide maturation > endomembrane system (33); Protein modification > targeting peptide maturation > mitochondrion (16); Protein modification > targeting peptide maturation > plastid (16)
